Pathway: Sulfur relay system - Mesorhizobium jarvisii
KEGG pathway mjr04122
Organism: Mesorhizobium jarvisii (Prokaryotes > Bacteria > Alphaproteobacteria > Mesorhizobium)
The steps and any description are KEGG's general ones. This genome's genes are matched to them by orthology.
Class: Genetic Information Processing > Folding, sorting and degradation

Ubiquitin and ubiquitin-like proteins (Ubls) are signalling messengers that control many cellular functions, such as cell proliferation, apoptosis, and DNA repair. It is suggested that Ub-protein modification evolved from prokaryotic sulfurtransfer systems. Molybdenum cofactor (Moco) and thiamin are sulfur-containing cofactors whose biosynthesis includes a key sulfur transfer step that uses unique sulfur carrier proteins, MoaD and ThiS. Ubiquitin, MoaD, and ThiS are all structurally related proteins whose C-termini are activated through adenylation by homologous E1-like enzymes. s2T biosynthesis may share similar chemistry with Moco and thiamin synthesis. In Saccharomyces cerevisiae, Urm1 and Uba4 function as part of a ubl protein conjugation system, though they have sequence homology to bacterial sulfur-transfer enzymes and the ability to function in sulfur transfer.

Interactions and regulation (reference wiring, genes placed by orthology):
* Key: -> activation, -| inhibition, => induced expression, =| repressed expression, --- binding, -+- dissociation, ..> indirect effect, -/- lost interaction, ... state change.
* nifS/EB229_24805 [iscS] -> EB229_23440 [TST]
* nifS/EB229_24805 [iscS] -> EB229_07885 [tusA]
* moaD/EB229_15890 [moaD] --- moeB
* moaD/EB229_15890 [moaD] -> EB229_27060 [MOCS2B]
* nifS/EB229_24805 [iscS] -> moeB

Genes:
* EB229_24805: cysteine desulfurase [K04487; EC 2.8.1.7]
* nifS (EB229_33355): cysteine desulfurase NifS [K04487; EC 2.8.1.7]
* EB229_23440: 3-mercaptopyruvate sulfurtransferase [K01011; EC 2.8.1.1, 2.8.1.2]
* EB229_07885: response regulator SirA [K04085; EC 2.8.1.-]
* mnmA (EB229_10845): tRNA 2-thiouridine(34) synthase MnmA [K00566; EC 2.8.1.13]
* EB229_27060: molybdenum cofactor biosynthesis protein MoaE [K03635; EC 2.8.1.12]
* EB229_22865: cyclic pyranopterin monophosphate synthase [K03639; EC 4.1.99.22]
* EB229_15890: MoaD/ThiS family protein [K03636]
* moaD (EB229_27065): molybdopterin converting factor subunit 1 [K03636]
* moeB (EB229_00020): molybdopterin-synthase adenylyltransferase MoeB [K21029; EC 2.7.7.80]
* moaC (EB229_22565): cyclic pyranopterin monophosphate synthase MoaC [K03637; EC 4.6.1.17]
* moaB (EB229_29010): molybdenum cofactor biosynthesis protein B [K03638; EC 2.7.7.75]
* thiS (EB229_33775): sulfur carrier protein ThiS [K03154]
